Synthesis and degradation of ketone bodies in unclassified Oscillospiraceae (metagenomic species pangenome msp_0552)
Subsystem of Gut microbiome atlas model msp_0552, a genome-scale metabolic model of unclassified Oscillospiraceae (metagenomic species pangenome msp_0552). It holds 4 reactions.
The model file names no subsystems; reactions are grouped by the subsystem or pathway that their identifiers have in BiGG, VMH, KEGG or MetaCyc, so a group may be only a fragment of its pathway.

- HMG-CoA ⇌ Acetyl-CoA + Acetoacetate in the cytosol. (S)-3-Hydroxy-3-methylglutaryl-CoA acetoacetate-lyase (EC 4.1.3.4), no gene assigned.
- Succinyl-CoA + Acetoacetate ⇌ Succinate + Acetoacetyl-CoA in the cytosol. Succinyl-CoA:3-oxo-acid CoA-transferase (EC 2.8.3.5), no gene assigned.
- NAD + (R)-3-Hydroxybutanoate ⇌ NADH + H+ + Acetoacetate in the cytosol. (R)-3-Hydroxybutanoate:NAD+ oxidoreductase (EC 1.1.1.30), no gene assigned.
- H+ + Acetoacetate → CO2 + Acetone in the cytosol. Acetoacetate carboxy-lyase (EC 4.1.1.4), no gene assigned.